A KEGG organism pathway
Organism: Bacillus caldolyticus (Prokaryotes > Bacteria > Bacilli > Geobacillus)
Genes are placed on KEGG's reference pathway by orthology. The organism may not use every step.

## Reaction sequence 1
(1) Palmitoyl-CoA => trans-Hexadec-2-enoyl-CoA. Palmitoyl-CoA + FAD <=> trans-Hexadec-2-enoyl-CoA + FADH2 (R01279, EC 1.3.8.7). Catalysed by acyl-CoA dehydrogenase: CWI35_03640, CWI35_01825, CWI35_05085, CWI35_14345.
(2) trans-Hexadec-2-enoyl-CoA <=> (S)-3-Hydroxyhexadecanoyl-CoA. (S)-3-Hydroxyhexadecanoyl-CoA <=> trans-Hexadec-2-enoyl-CoA + H2O (R04738, EC 4.2.1.17). Catalysed by enoyl-CoA hydratase: CWI35_00225; enoyl-CoA hydratase: CWI35_14780.
(3) (S)-3-Hydroxyhexadecanoyl-CoA <=> 3-Oxopalmitoyl-CoA. (S)-3-Hydroxyhexadecanoyl-CoA + NAD+ <=> 3-Oxopalmitoyl-CoA + NADH + H+ (R04737, EC 1.1.1.35). Catalysed by 3-hydroxyacyl-CoA dehydrogenase: CWI35_12965.
(4) 3-Oxopalmitoyl-CoA <=> Tetradecanoyl-CoA + Acetyl-CoA. Tetradecanoyl-CoA + Acetyl-CoA <=> CoA + 3-Oxopalmitoyl-CoA (R03991, EC 2.3.1.16). Catalysed by acetyl-CoA acyltransferase: CWI35_03620, CWI35_14360, CWI35_12970.
(5) Tetradecanoyl-CoA => trans-Tetradec-2-enoyl-CoA. Tetradecanoyl-CoA + FAD <=> trans-Tetradec-2-enoyl-CoA + FADH2 (R03990, EC 1.3.8.7). Catalysed by acyl-CoA dehydrogenase: CWI35_03640, CWI35_01825, CWI35_05085, CWI35_14345.
(6) trans-Tetradec-2-enoyl-CoA <=> (S)-3-Hydroxytetradecanoyl-CoA. (S)-3-Hydroxytetradecanoyl-CoA <=> trans-Tetradec-2-enoyl-CoA + H2O (R04740, EC 4.2.1.17). Catalysed by enoyl-CoA hydratase: CWI35_00225; enoyl-CoA hydratase: CWI35_14780.
(7) (S)-3-Hydroxytetradecanoyl-CoA <=> 3-Oxotetradecanoyl-CoA. (S)-3-Hydroxytetradecanoyl-CoA + NAD+ <=> 3-Oxotetradecanoyl-CoA + NADH (R04739, EC 1.1.1.35). Catalysed by 3-hydroxyacyl-CoA dehydrogenase: CWI35_12965.
(8) 3-Oxotetradecanoyl-CoA <=> Lauroyl-CoA + Acetyl-CoA. Lauroyl-CoA + Acetyl-CoA <=> CoA + 3-Oxotetradecanoyl-CoA (R03858, EC 2.3.1.16). Catalysed by acetyl-CoA acyltransferase: CWI35_03620, CWI35_14360, CWI35_12970.
(9) Lauroyl-CoA => 2-trans-Dodecenoyl-CoA. Lauroyl-CoA + FAD <=> 2-trans-Dodecenoyl-CoA + FADH2 (R03857, EC 1.3.8.7). Catalysed by acyl-CoA dehydrogenase: CWI35_03640, CWI35_01825, CWI35_05085, CWI35_14345.
(10) 2-trans-Dodecenoyl-CoA <=> (S)-3-Hydroxydodecanoyl-CoA. (S)-3-Hydroxydodecanoyl-CoA <=> 2-trans-Dodecenoyl-CoA + H2O (R04170, EC 4.2.1.17). Catalysed by enoyl-CoA hydratase: CWI35_00225; enoyl-CoA hydratase: CWI35_14780.
(11) (S)-3-Hydroxydodecanoyl-CoA <=> 3-Oxododecanoyl-CoA. (S)-3-Hydroxydodecanoyl-CoA + NAD+ <=> 3-Oxododecanoyl-CoA + NADH + H+ (R04741, EC 1.1.1.35). Catalysed by 3-hydroxyacyl-CoA dehydrogenase: CWI35_12965.
(12) 3-Oxododecanoyl-CoA <=> Decanoyl-CoA + Acetyl-CoA. Decanoyl-CoA + Acetyl-CoA <=> CoA + 3-Oxododecanoyl-CoA (R04742, EC 2.3.1.16). Catalysed by acetyl-CoA acyltransferase: CWI35_03620, CWI35_14360, CWI35_12970.
(13) Decanoyl-CoA => trans-Dec-2-enoyl-CoA. Decanoyl-CoA + FAD <=> trans-Dec-2-enoyl-CoA + FADH2 (R04754, EC 1.3.8.7). Catalysed by acyl-CoA dehydrogenase: CWI35_03640, CWI35_01825, CWI35_05085, CWI35_14345.
(14) trans-Dec-2-enoyl-CoA <=> (S)-Hydroxydecanoyl-CoA. (S)-Hydroxydecanoyl-CoA <=> trans-Dec-2-enoyl-CoA + H2O (R04744, EC 4.2.1.17). Catalysed by enoyl-CoA hydratase: CWI35_00225; enoyl-CoA hydratase: CWI35_14780.
(15) (S)-Hydroxydecanoyl-CoA <=> 3-Oxodecanoyl-CoA. (S)-Hydroxydecanoyl-CoA + NAD+ <=> 3-Oxodecanoyl-CoA + NADH + H+ (R04743, EC 1.1.1.35). Catalysed by 3-hydroxyacyl-CoA dehydrogenase: CWI35_12965.
(16) 3-Oxodecanoyl-CoA <=> Octanoyl-CoA + Acetyl-CoA. Octanoyl-CoA + Acetyl-CoA <=> CoA + 3-Oxodecanoyl-CoA (R03778, EC 2.3.1.16). Catalysed by acetyl-CoA acyltransferase: CWI35_03620, CWI35_14360, CWI35_12970.
(17) Octanoyl-CoA => trans-Oct-2-enoyl-CoA. Octanoyl-CoA + FAD <=> trans-Oct-2-enoyl-CoA + FADH2 (R03777, EC 1.3.8.7). Catalysed by acyl-CoA dehydrogenase: CWI35_03640, CWI35_01825, CWI35_05085, CWI35_14345.
(18) trans-Oct-2-enoyl-CoA <=> (S)-3-Hydroxyoctanoyl-CoA. (S)-3-Hydroxyoctanoyl-CoA <=> trans-Oct-2-enoyl-CoA + H2O (R04746, EC 4.2.1.17). Catalysed by enoyl-CoA hydratase: CWI35_00225; enoyl-CoA hydratase: CWI35_14780.
(19) (S)-3-Hydroxyoctanoyl-CoA <=> 3-Oxooctanoyl-CoA. (S)-3-Hydroxyoctanoyl-CoA + NAD+ <=> 3-Oxooctanoyl-CoA + NADH + H+ (R04745, EC 1.1.1.35). Catalysed by 3-hydroxyacyl-CoA dehydrogenase: CWI35_12965.
(20) 3-Oxooctanoyl-CoA <=> Hexanoyl-CoA + Acetyl-CoA. Hexanoyl-CoA + Acetyl-CoA <=> CoA + 3-Oxooctanoyl-CoA (R04747, EC 2.3.1.16). Catalysed by acetyl-CoA acyltransferase: CWI35_03620, CWI35_14360, CWI35_12970.
(21) Hexanoyl-CoA => trans-Hex-2-enoyl-CoA. Hexanoyl-CoA + FAD <=> trans-Hex-2-enoyl-CoA + FADH2 (R04751, EC 1.3.8.1, 1.3.8.7). Catalysed by butyryl-CoA dehydrogenase: CWI35_11065; acyl-CoA dehydrogenase: CWI35_03640, CWI35_01825, CWI35_05085, CWI35_14345.
(22) trans-Hex-2-enoyl-CoA <=> (S)-Hydroxyhexanoyl-CoA. (S)-Hydroxyhexanoyl-CoA <=> trans-Hex-2-enoyl-CoA + H2O (R04749, EC 4.2.1.17). Catalysed by enoyl-CoA hydratase: CWI35_00225.
(23) (S)-Hydroxyhexanoyl-CoA <=> 3-Oxohexanoyl-CoA. (S)-Hydroxyhexanoyl-CoA + NAD+ <=> 3-Oxohexanoyl-CoA + NADH + H+ (R04748, EC 1.1.1.35). Catalysed by 3-hydroxyacyl-CoA dehydrogenase: CWI35_12965.
(24) 3-Oxohexanoyl-CoA <=> Butanoyl-CoA + Acetyl-CoA. Acetyl-CoA + Butanoyl-CoA <=> CoA + 3-Oxohexanoyl-CoA (R01177, EC 2.3.1.16, 2.3.1.9). Catalysed by acetyl-CoA C-acetyltransferase: CWI35_01805, CWI35_11045; acetyl-CoA acyltransferase: CWI35_03620, CWI35_14360, CWI35_12970.
(25) Butanoyl-CoA => Crotonoyl-CoA. Butanoyl-CoA + FAD <=> FADH2 + Crotonoyl-CoA (R01175, EC 1.3.8.1, 1.3.8.7). Catalysed by butyryl-CoA dehydrogenase: CWI35_11065; acyl-CoA dehydrogenase: CWI35_03640, CWI35_01825, CWI35_05085, CWI35_14345.
(26) Crotonoyl-CoA <=> (S)-3-Hydroxybutanoyl-CoA. (S)-3-Hydroxybutanoyl-CoA <=> Crotonoyl-CoA + H2O (R03026, EC 4.2.1.17). Catalysed by enoyl-CoA hydratase: CWI35_00225; enoyl-CoA hydratase: CWI35_14780.
(27) (S)-3-Hydroxybutanoyl-CoA <=> Acetoacetyl-CoA. (S)-3-Hydroxybutanoyl-CoA + NAD+ <=> Acetoacetyl-CoA + NADH + H+ (R01975, EC 1.1.1.35). Catalysed by 3-hydroxyacyl-CoA dehydrogenase: CWI35_12965.
(28) Acetoacetyl-CoA <=> Acetyl-CoA. 2 Acetyl-CoA <=> CoA + Acetoacetyl-CoA (R00238, EC 2.3.1.16, 2.3.1.9). Catalysed by acetyl-CoA C-acetyltransferase: CWI35_01805, CWI35_11045; acetyl-CoA acyltransferase: CWI35_03620, CWI35_14360, CWI35_12970.

## Further reactions
Hexadecanoic acid <=> Palmitoyl-CoA. ATP + Hexadecanoic acid + CoA <=> AMP + Palmitoyl-CoA + Diphosphate (R01280, EC 6.2.1.3). Catalysed by long-chain-fatty-acid---CoA ligase: CWI35_02800, CWI35_05075, CWI35_06825, CWI35_14335, CWI35_14770, CWI35_17770.
Primary alcohol <=> Aldehyde. Primary alcohol + NAD+ <=> Aldehyde + NADH + H+ (R00623, EC 1.1.1.1). Catalysed by S-(hydroxymethyl)glutathione dehydrogenase / alcohol dehydrogenase: CWI35_14375; alcohol dehydrogenase, propanol-preferring: CWI35_06490.
Aldehyde <=> Fatty acid. Aldehyde + NAD+ + H2O <=> Fatty acid + NADH + H+ (R00631, EC 1.2.1.3). Catalysed by aldehyde dehydrogenase (NAD+): CWI35_00235.

This pathway is Fatty acid degradation - Bacillus caldolyticus.
KEGG pathway bcal00071
Class: Metabolism > Lipid metabolism

## Modules complete in this genome
beta-Oxidation, acyl-CoA synthesis (M00086)
beta-Oxidation (M00087)
